L-proline degradation into L-glutamate in Salipiger marinus

Class: Amino-acid degradation. Proteins placed by automatic annotation (unreviewed entries).

Sub-pathway: L-glutamate from L-proline
Step 2 of 2: L-glutamate gamma-semialdehyde dehydrogenase (EC 1.2.1.88); proline dehydrogenase (EC 1.5.5.2). Genes: SAMN04487993_101425 (A0A1G8Q0H8)
  L-glutamate 5-semialdehyde + NAD(+) + H2O = L-glutamate + NADH + 2 H(+) [RHEA:30235]
  L-proline + a quinone = (S)-1-pyrroline-5-carboxylate + a quinol + H(+) [RHEA:23784]
